Primary bile acid biosynthesis in Mycobacteroides immunogenum
Subsystem of 83262.18 (emmamglass/ProbioticsAndWomensHealth), a genome-scale metabolic model of Mycobacteroides immunogenum. It holds 5 reactions and 3 genes.
The model file names no subsystems; reactions are grouped by the subsystem or pathway that their identifiers have in BiGG, VMH, KEGG or MetaCyc, so a group may be only a fragment of its pathway.
Identifiers like pcay:FRD00_09620 are KEGG genes, often of other species, which seem to stand in for this genome's matching genes.

1. 3Alpha,7Alpha,24-Trihydroxy-5Beta-Cholestanoyl-Coa Hydro-Lyase [3Alpha,7Alpha-Dihydroxy-5Beta-Cholest-24-Enoyl-Coa-Forming], EC 4.2.1.107
   3alpha,7alpha-Dihydroxy-5beta-cholest-24-enoyl-CoA + H2O <-> 3alpha,7alpha,24-Trihydroxy-5beta-cholestanoyl-CoA  (cytosol)
   Genes: pcay:FRD00_09620

2. (24R,25R)-3alpha,7alpha,12alpha,24-tetrahydroxy-5beta-cholestanoyl-CoA hydro-lyase, EC 4.2.1.107
   (24R,25R)-3alpha,7alpha,12alpha,24-Tetrahydroxy-5beta-cholestan-26- oyl-CoA <-> 3alpha,7alpha,12alpha-Trihydroxy-5beta-cholest-24-enoyl-CoA + H2O  (cytosol)
   Genes: pcay:FRD00_09620

3. 3alpha,7alpha,12alpha,24-tetrahydroxy-5beta-cholestanoyl-CoA:NAD+ oxidoreductase, EC 1.1.1.35
   NAD + (24R,25R)-3alpha,7alpha,12alpha,24-Tetrahydroxy-5beta-cholestan-26- oyl-CoA <-> 3alpha,7alpha,12alpha-Trihydroxy-5beta-24-oxocholestanoyl-CoA + NADH + H+  (cytosol)
   Genes: pcay:FRD00_09620

4. 3alpha,7alpha-dihydroxy-5beta-cholestanoyl-CoA 25-epimerase, EC 5.1.99.4
   (25R)-3alpha,7alpha-Dihydroxy-5beta-cholestanoyl-CoA <-> (25S)-3alpha,7alpha-Dihydroxy-5beta-cholestanoyl-CoA  (cytosol)
   Genes: miz:BAB75_04730 or psuu:Psuf_000870

5. 3alpha,7alpha,12alpha-trihydroxy-5beta-cholestan-26-oyl-CoA25-epimerase, EC 5.1.99.4
   (25R)-3alpha,7alpha,12alpha-Trihydroxy-5beta-cholestan-26-oyl-CoA <-> (25S)-3alpha,7alpha,12alpha-Trihydroxy-5beta-cholestan-26-oyl-CoA  (cytosol)
   Genes: miz:BAB75_04730 or psuu:Psuf_000870

Genes: pcay:FRD00_09620, miz:BAB75_04730, psuu:Psuf_000870